# RNA processing > RNA modification > mRNA methylation > adenosine N6-methylation > E3 ubiquitin ligase (HAKAI)

Organism: Chenopodium quinoa
Source: MapMan bin assignment (PLAZA 5.0)

Genes assigned to this bin (2):
- LOC110733109 (E3 ubiquitin-protein ligase Hakai-like)
- LOC110734350 (E3 ubiquitin-protein ligase Hakai-like)

Identifier: 16.5.8.1.2
Parent bin: RNA processing > RNA modification > mRNA methylation > adenosine N6-methylation
